Chorismate biosynthesis in Actinopolyspora mortivallis

Class: Metabolic intermediate biosynthesis. Proteins placed by automatic annotation (unreviewed entries).

Sub-pathway: chorismate from D-erythrose 4-phosphate and phosphoenolpyruvate
Step 1 of 7: 3-deoxy-7-phosphoheptulonate synthase (EC 2.5.1.54). Genes: CEP50_00260 (A0A2T0H0Y5)
  D-erythrose 4-phosphate + phosphoenolpyruvate + H2O = 7-phospho-2-dehydro-3-deoxy-D-arabino-heptonate + phosphate [RHEA:14717]
Step 2 of 7: 3-dehydroquinate synthase (EC 4.2.3.4). Genes: aroB (CEP50_01210, A0A2T0H1E4)
  7-phospho-2-dehydro-3-deoxy-D-arabino-heptonate = 3-dehydroquinate + phosphate [RHEA:21968]
Step 3 of 7: 3-dehydroquinate dehydratase (EC 4.2.1.10). Genes: aroQ (CEP50_01215, A0A2T0H1G5)
  3-dehydroquinate = 3-dehydroshikimate + H2O [RHEA:21096]
Step 5 of 7: shikimate kinase (EC 2.7.1.71). Genes: aroK (CEP50_01205, A0A2T0H1C8)
  shikimate + ATP = 3-phosphoshikimate + ADP + H(+) [RHEA:13121]
Step 6 of 7: 3-phosphoshikimate 1-carboxyvinyltransferase (EC 2.5.1.19). Genes: aroA (CEP50_11405, A0A2T0GVZ2)
  3-phosphoshikimate + phosphoenolpyruvate = 5-O-(1-carboxyvinyl)-3-phosphoshikimate + phosphate [RHEA:21256]
Step 7 of 7: chorismate synthase (EC 4.2.3.5). Genes: aroC (CEP50_01200, A0A2T0H1B9)
  5-O-(1-carboxyvinyl)-3-phosphoshikimate = chorismate + phosphate [RHEA:21020]
